L-proline degradation into L-glutamate in Aspergillus sergii

Class: Amino-acid degradation. Proteins placed by automatic annotation (unreviewed entries).

Sub-pathway: L-glutamate from L-proline
Step 2 of 2: L-glutamate gamma-semialdehyde dehydrogenase (EC 1.2.1.88). Genes: BDV39DRAFT_201135 (A0A5N6XGI4), BDV39DRAFT_76659 (A0A5N6XIY7)
  L-glutamate 5-semialdehyde + NAD(+) + H2O = L-glutamate + NADH + 2 H(+) [RHEA:30235]
